Organism: Mus musculus (translated from human by orthology)
Evidence: text mining, prediction, high-throughput screens or automatic expansion of pathway diagrams; not curated as such by hand

Text-mined or predicted regulation:
Atf3 (Cyclic AMP-dependent transcription factor ATF-3) induces transcription of [this gene product] [ENCODE-proximal, ExTRI; PMID 21927023]
E2f4 (Transcription factor E2F4) regulates transcription of [this gene product] [PAZAR, DoRothEA confidence D; PMID 21247883]
Fos (Protein c-Fos) induces transcription of [this gene product] [ExTRI, PAZAR, DoRothEA confidence D; PMID 1417736]
Jun (Transcription factor Jun) induces transcription of [this gene product] [ExTRI; PMID 1417736]
Transcription factors without a cited paper, each regulates transcription of [this gene product]: Ctcf, Egr1, Ets1, Znf263 [PAZAR, DoRothEA confidence D]; E2f6, Max, Usf1, Usf2 [ENCODE-proximal]; Mitf [HOCOMOCO, PAZAR, DoRothEA confidence C]

Target: Dhdds
Identifier: Q99KU1
Protein name: Dehydrodolichyl diphosphate synthase complex subunit Dhdds